A KEGG organism pathway
Organism: Stereum hirsutum (Eukaryotes > Fungi > Basidiomycetes > Agaricomycetes)
Genes are placed on KEGG's reference pathway by orthology. The organism may not use every step.

[Reactions]
  Selenate => Adenylyl selenate. ATP + Selenate <=> Diphosphate + Adenylyl selenate (R04929, EC 2.7.7.4). Catalysed by sulfate adenylyltransferase: STEHIDRAFT_125504.
  Se-Methyl-L-selenocysteine => Methaneselenol. Se-Methyl-L-selenocysteine + H2O <=> Pyruvate + Ammonia + Methaneselenol (R09366, EC 4.4.1.1). Catalysed by cystathionine gamma-lyase: STEHIDRAFT_121266.
  L-Selenocysteine => L-Selenocystathionine. O-Phosphorylhomoserine + L-Selenocysteine <=> L-Selenocystathionine + Orthophosphate (R04944, EC 2.5.1.48). Catalysed by cystathionine gamma-synthase: STEHIDRAFT_104336, STEHIDRAFT_145989, STEHIDRAFT_47912, STEHIDRAFT_75747, STEHIDRAFT_95871.
  Selenohomocysteine => L-Selenomethionine. Selenohomocysteine + 5-Methyltetrahydropteroyltri-L-glutamate <=> L-Selenomethionine + Tetrahydropteroyltri-L-glutamate (R09365, EC 2.1.1.14). Catalysed by 5-methyltetrahydropteroyltriglutamate--homocysteine methyltransferase: STEHIDRAFT_146356.
  L-Selenomethionine => Methaneselenol. L-Selenomethionine + H2O <=> Methaneselenol + Ammonia + 2-Oxobutanoate (R04770, EC 4.4.1.1). Catalysed by cystathionine gamma-lyase: STEHIDRAFT_121266.
  L-Selenomethionine => Selenomethionyl-tRNA(Met). ATP + L-Selenomethionine + tRNA(Met) <=> AMP + Diphosphate + Selenomethionyl-tRNA(Met) (R04773, EC 6.1.1.10). Catalysed by methionyl-tRNA synthetase: STEHIDRAFT_48321, STEHIDRAFT_55385.
  L-Selenocysteine => L-Selenocystathionine. O-Succinyl-L-homoserine + L-Selenocysteine <=> L-Selenocystathionine + Succinate (R04946, EC 2.5.1.48). Catalysed by cystathionine gamma-synthase: STEHIDRAFT_104336, STEHIDRAFT_145989, STEHIDRAFT_47912, STEHIDRAFT_75747, STEHIDRAFT_95871.
  Selenite => Hydrogen selenide. Hydrogen selenide + 3 NADP+ + 3 H2O <=> Selenite + 3 NADPH + 5 H+ (R03596, EC 1.8.1.9). Catalysed by thioredoxin reductase (NADPH): STEHIDRAFT_58633.
  Methylselenic acid => Methaneselenol. 2 NADPH + 2 H+ + Methylselenic acid <=> 2 NADP+ + 2 H2O + Methaneselenol (R09372, EC 1.8.1.9). Catalysed by thioredoxin reductase (NADPH): STEHIDRAFT_58633.

The pathway described above: Selenocompound metabolism - Stereum hirsutum
KEGG pathway shs00450
Class: Metabolism > Metabolism of other amino acids
